Organism: Davidia involucrata
Source: MapMan bin assignment (PLAZA 5.0)

Genes assigned to this bin (8):
Dinv04054, Dinv06514, Dinv19917, Dinv24957, Dinv26924, Dinv34205, Dinv38667, Dinv41254

MapMan bin: Solute transport > porins > voltage-gated anion channel (VDAC)
Identifier: 24.4.1
Parent bin: Solute transport > porins
